A KEGG organism pathway
Organism: Entamoeba invadens (Eukaryotes > Protists > Amoebozoa > Entamoeba)
Genes are placed on KEGG's reference pathway by orthology. The organism may not use every step.

## Genes
* EIN_018650: cysteine desulfurase, putative [K04487; EC 2.8.1.7]
* EIN_488080: hypothetical protein [K12161]
* EIN_058750: ATP-binding domain containing protein, putative [K14168; EC 2.7.7.-]

Name of this pathway: Sulfur relay system - Entamoeba invadens
KEGG pathway eiv04122
Class: Genetic Information Processing > Folding, sorting and degradation
